Pyridoxal 5'-phosphate salvage in Cellulophaga algicola DSM 14237

Class: Cofactor metabolism. Proteins placed by automatic annotation (unreviewed entries).

Sub-pathway: pyridoxal 5'-phosphate from pyridoxine 5'-phosphate
Step 1 of 1: pyridoxal 5'-phosphate synthase (EC 1.4.3.5). Genes: pdxH (Celal_2892, E6XDM8)
  pyridoxine 5'-phosphate + O2 = pyridoxal 5'-phosphate + H2O2 [RHEA:15149]
  pyridoxamine 5'-phosphate + O2 + H2O = pyridoxal 5'-phosphate + H2O2 + NH4(+) [RHEA:15817]
